Membrane Lipid Metabolism in Deinococcus indicus DR1
Subsystem of EMBL GEMs Deinococcus indicus DR1, a genome-scale metabolic model of Deinococcus indicus DR1. It holds 51 reactions and 24 genes.
The model file names no subsystems; reactions are grouped by the subsystem or pathway that their identifiers have in BiGG, VMH, KEGG or MetaCyc, so a group may be only a fragment of its pathway.

1. Acyl-CoA dehydrogenase (butanoyl-CoA) (ACOAD1f), EC 1.3.99.3
   Butanoyl-CoA + FAD <=> Crotonoyl-CoA + FADH2  (cytosol)
   Genes: WP_088246796.1 or WP_088247495.1 or WP_088247668.1

2. 3-hydroxyacyl-CoA dehydratase (3-hydroxybutanoyl-CoA) (ECOAH1), EC 4.2.1.55
   (S)-3-Hydroxybutanoyl-CoA <=> Crotonoyl-CoA + H2O  (cytosol)
   Genes: WP_088246597.1 or WP_088249146.1 or WP_088249658.1

3. Acyl-CoA dehydrogenase (hexanoyl-CoA) (ACOAD2f), EC 1.3.99.3
   FAD + Hexanoyl-CoA (n-C6:0CoA) <=> FADH2 + Trans-Hex-2-enoyl-CoA  (cytosol)
   Genes: WP_088246796.1 or WP_088247495.1 or WP_088247668.1

4. 3-hydroxyacyl-CoA dehydratase (3-hydroxyhexanoyl-CoA) (ECOAH2), EC 4.2.1.74
   (S)-3-Hydroxyhexanoyl-CoA <=> H2O + Trans-Hex-2-enoyl-CoA  (cytosol)
   Genes: WP_088246597.1 or WP_088249658.1

5. Acyl-CoA dehydrogenase (octanoyl-CoA) (ACOAD3f), EC 1.3.99.3
   FAD + Octanoyl-CoA (n-C8:0CoA) <=> FADH2 + Trans-Oct-2-enoyl-CoA  (cytosol)
   Genes: WP_088246796.1 or WP_088247668.1

6. 3-hydroxyacyl-CoA dehydratase (3-hydroxyoctanoyl-CoA) (ECOAH3), EC 4.2.1.74
   (S)-3-Hydroxyoctanoyl-CoA <=> H2O + Trans-Oct-2-enoyl-CoA  (cytosol)
   Genes: WP_088246597.1 or WP_088249658.1

7. Acyl-CoA dehydrogenase (dodecanoyl-CoA) (ACOAD5f), EC 1.3.99.3
   Dodecanoyl-CoA (n-C12:0CoA) + FAD => Trans-Dodec-2-enoyl-CoA + FADH2  (cytosol)
   Genes: WP_088246796.1 or WP_088247668.1

8. 3-hydroxyacyl-CoA dehydratase (3-hydroxydodecanoyl-CoA) (ECOAH5), EC 4.2.1.74
   (S)-3-Hydroxydodecanoyl-CoA <=> Trans-Dodec-2-enoyl-CoA + H2O  (cytosol)
   Genes: WP_088246597.1 or WP_088249658.1

9. Acyl-CoA dehydrogenase (tetradecanoyl-CoA) (ACOAD6f), EC 1.3.99.3
   FAD + Tetradecanoyl-CoA (n-C14:0CoA) <=> FADH2 + Trans-Tetradec-2-enoyl-CoA  (cytosol)
   Genes: WP_088246796.1 or WP_088247668.1

10. 3-cis-2-trans-enoyl-CoA isomerase (CTECOAI6), EC 5.3.3.8
   Tetradecenoyl-CoA (n-C14:1CoA) <=> Trans-Tetradec-2-enoyl-CoA  (cytosol)
   Genes: WP_088246597.1 or WP_088249398.1 or WP_088249658.1

11. 3-hydroxyacyl-CoA dehydratase (3-hydroxytetradecanoyl-CoA) (ECOAH6), EC 4.2.1.74
   (S)-3-Hydroxytetradecanoyl-CoA <=> H2O + Trans-Tetradec-2-enoyl-CoA  (cytosol)
   Genes: WP_088246597.1 or WP_088249658.1

12. Acyl-CoA dehydrogenase (octadecanoyl-CoA) (ACOAD8f)
   FAD + Stearoyl-CoA (n-C18:0CoA) <=> FADH2 + Trans-Octadec-2-enoyl-CoA  (cytosol)
   Genes: WP_088246796.1 or WP_088247668.1

13. 3-cis-2-trans-enoyl-CoA isomerase (CTECOAI8), EC 5.3.3.8
   Octadecenoyl-CoA (n-C18:1CoA) <=> Trans-Octadec-2-enoyl-CoA  (cytosol)
   Genes: WP_088246597.1 or WP_088249398.1 or WP_088249658.1

14. 3-hydroxyacyl-CoA dehydratase (3-hydroxyoctadecanoyl-CoA) (ECOAH8), EC 4.2.1.134
   (S)-3-Hydroxyoctadecanoyl-CoA <=> H2O + Trans-Octadec-2-enoyl-CoA  (cytosol)
   Genes: WP_088246597.1 or WP_088249658.1

15. 3-cis-2-trans-enoyl-CoA isomerase (CTECOAI7), EC 5.3.3.8
   Hexadecenoyl-CoA (n-C16:1CoA) <=> Trans-Hexadec-2-enoyl-CoA  (cytosol)
   Genes: WP_088246597.1 or WP_088249398.1 or WP_088249658.1

16. Acyl-CoA dehydrogenase (hexadecanoyl-CoA) (ACOAD7f), EC 1.3.99.3
   FAD + Palmitoyl-CoA (n-C16:0CoA) <=> FADH2 + Trans-Hexadec-2-enoyl-CoA  (cytosol)
   Genes: WP_088246796.1 or WP_088247668.1

17. 3-hydroxyacyl-CoA dehydratase (3-hydroxyhexadecanoyl-CoA) (ECOAH7), EC 4.2.1.74
   (S)-3-Hydroxyhexadecanoyl-CoA <=> H2O + Trans-Hexadec-2-enoyl-CoA  (cytosol)
   Genes: WP_088246597.1 or WP_088249658.1

18. Acetyl-CoA C-acetyltransferase (ACACT1r), EC 2.3.1.9
   2 Acetyl-CoA <=> Acetoacetyl-CoA + CoA  (cytosol)
   Genes: WP_088247219.1 or WP_088247231.1 or WP_088248388.1 or WP_088249145.1 or WP_088249252.1

19. 3-hydroxyacyl-CoA dehydrogenase (acetoacetyl-CoA) (HACD1), EC 1.1.1.35
   Acetoacetyl-CoA + H+ + NADH <=> (S)-3-Hydroxybutanoyl-CoA + NAD+  (cytosol)
   Genes: WP_088249249.1

20. 3-hydroxyacyl-CoA dehydrogenase (acetoacetyl-CoA) (HACD1i), EC 1.1.1.35
   (S)-3-Hydroxybutanoyl-CoA + NAD+ => Acetoacetyl-CoA + H+ + NADH  (cytosol)
   Genes: WP_088249146.1 or WP_088249398.1

21. Acetyl-CoA C-acyltransferase (butanoyl-CoA) (r) (ACACT2r), EC 2.3.1.9
   Acetyl-CoA + Butanoyl-CoA <=> 3-Oxohexanoyl-CoA + CoA  (cytosol)
   Genes: WP_088247219.1 or WP_088248388.1

22. 3-hydroxyacyl-CoA dehydrogenase (3-oxohexanoyl-CoA) (HACD2), EC 1.1.1.35
   3-Oxohexanoyl-CoA + H+ + NADH <=> (S)-3-Hydroxyhexanoyl-CoA + NAD+  (cytosol)
   Genes: WP_088247216.1 or WP_088249249.1

23. 3-hydroxyacyl-CoA dehydrogenase (3-oxohexanoyl-CoA) (HACD2i), EC 1.1.1.35
   (S)-3-Hydroxyhexanoyl-CoA + NAD+ => 3-Oxohexanoyl-CoA + H+ + NADH  (cytosol)
   Genes: WP_088249398.1

24. Acetyl-CoA C-acyltransferase (hexanoyl-CoA) (r) (ACACT3r), EC 2.3.1.9
   Acetyl-CoA + Hexanoyl-CoA (n-C6:0CoA) <=> 3-Oxooctanoyl-CoA + CoA  (cytosol)
   Genes: WP_088247219.1

25. 3-hydroxyacyl-CoA dehydrogenase (3-oxooctanoyl-CoA) (HACD3), EC 1.1.1.35
   3-Oxooctanoyl-CoA + H+ + NADH <=> (S)-3-Hydroxyoctanoyl-CoA + NAD+  (cytosol)
   Genes: WP_088247216.1 or WP_088249249.1

26. 3-hydroxyacyl-CoA dehydrogenase (3-oxooctanoyl-CoA) (HACD3i), EC 1.1.1.35
   (S)-3-Hydroxyoctanoyl-CoA + NAD+ => 3-Oxooctanoyl-CoA + H+ + NADH  (cytosol)
   Genes: WP_088249398.1

27. Acetyl-CoA C-acyltransferase (octanoyl-CoA) (r) (ACACT4r), EC 2.3.1.9
   Acetyl-CoA + Octanoyl-CoA (n-C8:0CoA) <=> 3-Oxodecanoyl-CoA + CoA  (cytosol)
   Genes: WP_088247219.1

28. 3-hydroxyacyl-CoA dehydrogenase (3-oxodecanoyl-CoA) (HACD4), EC 1.1.1.35
   3-Oxodecanoyl-CoA + H+ + NADH <=> (S)-3-Hydroxydecanoyl-CoA + NAD+  (cytosol)
   Genes: WP_088247216.1 or WP_088249249.1

29. 3-hydroxyacyl-CoA dehydratase (3-hydroxydecanoyl-CoA) (ECOAH4), EC 4.2.1.74
   (S)-3-Hydroxydecanoyl-CoA <=> Trans-Dec-2-enoyl-CoA + H2O  (cytosol)
   Genes: WP_088246597.1 or WP_088249658.1

30. Acyl-CoA dehydrogenase (decanoyl-CoA) (ACOAD4f), EC 1.3.99.3
   Decanoyl-CoA (n-C10:0CoA) + FAD <=> Trans-Dec-2-enoyl-CoA + FADH2  (cytosol)
   Genes: WP_088246796.1 or WP_088247668.1

31. 3-hydroxyacyl-CoA dehydrogenase (3-oxodecanoyl-CoA) (HACD4i), EC 1.1.1.35
   (S)-3-Hydroxydecanoyl-CoA + NAD+ => 3-Oxodecanoyl-CoA + H+ + NADH  (cytosol)
   Genes: WP_088249398.1

32. Acetyl-CoA C-acyltransferase (decanoyl-CoA) (r) (ACACT5r), EC 2.3.1.9
   3-Oxododecanoyl-CoA + CoA => Acetyl-CoA + Decanoyl-CoA (n-C10:0CoA)  (cytosol)
   Genes: WP_088247219.1

33. Acetyl-CoA C-acyltransferase (dodecanoyl-CoA) (r) (ACACT6r), EC 2.3.1.9
   Acetyl-CoA + Dodecanoyl-CoA (n-C12:0CoA) <=> 3-Oxotetradecanoyl-CoA + CoA  (cytosol)
   Genes: WP_088247219.1

34. 3-hydroxyacyl-CoA dehydrogenase (3-oxotetradecanoyl-CoA) (HACD6), EC 1.1.1.35
   3-Oxotetradecanoyl-CoA + H+ + NADH <=> (S)-3-Hydroxytetradecanoyl-CoA + NAD+  (cytosol)
   Genes: WP_088247216.1 or WP_088249249.1

35. 3-hydroxyacyl-CoA dehydrogenase (3-oxotetradecanoyl-CoA) (HACD6i), EC 1.1.1.35
   (S)-3-Hydroxytetradecanoyl-CoA + NAD+ => 3-Oxotetradecanoyl-CoA + H+ + NADH  (cytosol)
   Genes: WP_088249398.1

36. Acetyl-CoA C-acyltransferase (tetradecanoyl-CoA) (r) (ACACT7r), EC 2.3.1.9
   Acetyl-CoA + Tetradecanoyl-CoA (n-C14:0CoA) <=> 3-Oxohexadecanoyl-CoA + CoA  (cytosol)
   Genes: WP_088247219.1

37. 3-hydroxyacyl-CoA dehydrogenase (3-oxohexadecanoyl-CoA) (HACD7), EC 1.1.1.35
   3-Oxohexadecanoyl-CoA + H+ + NADH <=> (S)-3-Hydroxyhexadecanoyl-CoA + NAD+  (cytosol)
   Genes: WP_088247216.1 or WP_088249249.1

38. 3-hydroxyacyl-CoA dehydrogenase (3-oxohexadecanoyl-CoA) (HACD7i), EC 1.1.1.35
   (S)-3-Hydroxyhexadecanoyl-CoA + NAD+ => 3-Oxohexadecanoyl-CoA + H+ + NADH  (cytosol)
   Genes: WP_088249398.1

39. Acetyl-CoA acyltransferase (hexadecanoyl-CoA), (r) (ACACT8r)
   3-Oxooctadecanoyl-CoA + CoA <=> Acetyl-CoA + Palmitoyl-CoA (n-C16:0CoA)  (cytosol)

40. Acetyl-CoA carboxylase (ACCOAC), EC 6.4.1.2
   Acetyl-CoA + ATP + Bicarbonate => ADP + H+ + Malonyl-CoA + Phosphate  (cytosol)
   Genes: WP_088248170.1 and WP_088248171.1 and WP_088249524.1 and WP_088249525.1

41. Malonyl-CoA-ACP transacylase (MCOATA), EC 2.3.1.86
   Acyl carrier protein + Malonyl-CoA <=> CoA + Malonyl-[acyl-carrier protein]  (cytosol)
   Genes: WP_088248441.1 or (WP_088248349.1 and WP_088248441.1)

42. Beta-ketoacyl-ACP synthase (KAS14), EC 2.3.1.86
   Acetyl-ACP + H+ + Malonyl-[acyl-carrier protein] => Acyl carrier protein + Acetoacetyl-ACP + CO2  (cytosol)
   Genes: WP_088248350.1 or WP_088249710.1

43. Acetyl-CoA ACP transacylase (ACOATA), EC 2.3.1.86
   Acyl carrier protein + Acetyl-CoA <=> Acetyl-ACP + CoA  (cytosol)
   Genes: WP_088248346.1 or WP_088248350.1 or WP_088249710.1 or (WP_088248349.1 and WP_088249710.1)

44. Beta-ketoacyl-ACP synthase (2) (KAS15), EC 2.3.1.180
   Acetyl-CoA + H+ + Malonyl-[acyl-carrier protein] => Acetoacetyl-ACP + CO2 + CoA  (cytosol)
   Genes: WP_088248350.1 or WP_088249710.1

45. Malonyl-ACP decarboxylase (MACPD), EC 4.1.1.87
   H+ + Malonyl-[acyl-carrier protein] => Acetyl-ACP + CO2  (cytosol)
   Genes: WP_088248350.1 or WP_088249710.1

46. CDP-Diacylglycerol pyrophostatase (Ecoli) (CDAPPA_EC)
   H2O + 0.02 CDPdiacylglycerol (E coli) => CMP + 2 H+ + 0.02 Phosphatidate (E.coli)  (cytosol)

47. CDP-Diacylglycerol synthetase (Ecoli) (DASYN_EC)
   CTP + H+ + 0.02 Phosphatidate (E.coli) <=> Diphosphate + 0.02 CDPdiacylglycerol (E coli)  (cytosol)
   Genes: WP_088250057.1

48. 3-hydroxyacyl-CoA dehydrogenase (3-oxododecanoyl-CoA) (HACD5), EC 1.1.1.35
   3-Oxododecanoyl-CoA + H+ + NADH <=> (S)-3-Hydroxydodecanoyl-CoA + NAD+  (cytosol)
   Genes: WP_088247216.1 or WP_088249249.1

49. 3-hydroxyacyl-CoA dehydrogenase (3-oxododecanoyl-CoA) (HACD5i), EC 1.1.1.35
   (S)-3-Hydroxydodecanoyl-CoA + NAD+ => 3-Oxododecanoyl-CoA + H+ + NADH  (cytosol)
   Genes: WP_088249398.1

50. 3-hydroxyacyl-CoA dehydrogenase (3-oxooctadecanoyl-CoA), peroxisomal (HACD8), EC 1.1.1.35
   3-Oxooctadecanoyl-CoA + H+ + NADH <=> (S)-3-Hydroxyoctadecanoyl-CoA + NAD+  (cytosol)
   Genes: WP_088249249.1

51. 3-hydroxyacyl-CoA dehydrogenase (3-oxooctadecanoyl-CoA) (HACD8i), EC 1.1.1.35
   (S)-3-Hydroxyoctadecanoyl-CoA + NAD+ => 3-Oxooctadecanoyl-CoA + H+ + NADH  (cytosol)
   Genes: WP_088249398.1